A6JYJ6
Organism: Rattus norvegicus (translated from human by orthology)
Identifier: A6JYJ6

Regulation collected from pathway and interaction resources:
A6J802 activates A6JYJ6 [Cui2007, HINT, HPRD, InnateDB, IntAct, Lit-BM-17, Macrophage, SIGNOR, SPIKE, Wang; PMID 11526399, 11544529, 12646618, 14517278, 17258210, 18221795, 19717524, 20048342, 21829704, 21873236, 21903422, 22139835, 24265315, 17635639, 16410796, 17145710]
Btk inhibits A6JYJ6 [HPRD, InnateDB, PhosphoPoint, PhosphoSite, REACH, RLIMS-P, SPIKE, iPTMnet; PMID 12724322, 16415872, 16439361, 24840642, 18070880, 34305934, 19775907]
Tlr2 activates A6JYJ6 [Cui2007, HINT, InnateDB, Lit-BM-17, SIGNOR, Wang; PMID 17258210, 18221795, 19717524, 22673208, 22664090]
Irak1 acts on A6JYJ6 [HINT, InnateDB, IntAct, REACH, Sparser, iPTMnet; PMID 21903422, 33961781, 28225045, 34305934]
Irak2 (Interleukin-1 receptor-associated kinase-like 2) acts on A6JYJ6 [HINT, HPRD, InnateDB, Macrophage, PhosphoPoint, SPIKE; PMID 11544529, 21903422, 17145710]
Irak4 acts on A6JYJ6 [HINT, InnateDB, Lit-BM-17, REACH, iPTMnet; PMID 18221795, 21903422, 34305934]
A6KQJ8 activates A6JYJ6 [HINT, InnateDB, Wang; PMID 17360653, 20048342]
A0A0G2K100 acts on A6JYJ6 [Cui2007, HPRD, InnateDB, PhosphoPoint, Wang; PMID 11526399]
A6I2Q1 activates A6JYJ6 [SIGNOR; PMID 22664090]
A6K1N1 inhibits A6JYJ6 [InnateDB, SIGNOR; PMID 16968706]
Prkcd acts on A6JYJ6 [InnateDB, PhosphoSite; PMID 24840642]
Signalling regulators without a cited paper, each inhibits A6JYJ6: Sigirr [Wang]
A0A0G2JSI8 regulates transcription of A6JYJ6 [HTRIdb; PMID 20610535]
Binding partners, no direction known: A6JYJ6 [HINT, InnateDB, Lit-BM-17; PMID 11526399, 11544529, 12888566, 17258210, 21873236, 24275656, 28759049]; A6K4I9 [BioGRID, HPRD, InnateDB; PMID 16415872]; Cd247 [HPRD, SPIKE; PMID 11572860, 16189514]; Dnajc3 [HPRD, InnateDB; PMID 11526399]; Tlr1 [Cui2007, InnateDB, Wang; PMID 19717524, 22673208]; Tlr6 [Cui2007, Wang]; Tmed7 [HINT, InnateDB; PMID 12721283, 14517278]; Tollip [Cui2007, Wang]